MapMan bin: Cytoskeleton organisation > microfilament network > actin polymerisation > profilin actin nucleation protein
Species: Olea europaea
Database: MapMan bin assignment (PLAZA 5.0)
Identifier: 20.2.2.3
Parent bin: Cytoskeleton organisation > microfilament network > actin polymerisation

Genes assigned to this bin (12):
- Oeu000341.1
- Oeu000342.1
- Oeu008298.1
- Oeu019244.1
- Oeu021459.2
- Oeu024257.1
- Oeu036263.1
- Oeu036264.1
- Oeu036265.1
- Oeu042077.1
- Oeu048305.1
- Oeu048306.1
